MapMan bin: Cellular respiration > tricarboxylic acid cycle > succinate dehydrogenase complex > components
Species: Glycine max
Database: MapMan bin assignment (PLAZA 5.0)
Identifier: 2.3.6.1
Parent bin: Cellular respiration > tricarboxylic acid cycle > succinate dehydrogenase complex
Child terms with annotated genes: Cellular respiration > tricarboxylic acid cycle > succinate dehydrogenase complex > components > flavoprotein component SDH1 (3); Cellular respiration > tricarboxylic acid cycle > succinate dehydrogenase complex > components > iron-sulphur component SDH2 (3); Cellular respiration > tricarboxylic acid cycle > succinate dehydrogenase complex > components > membrane-anchor component SDH3 (2); Cellular respiration > tricarboxylic acid cycle > succinate dehydrogenase complex > components > membrane-anchor component SDH4 (2); Cellular respiration > tricarboxylic acid cycle > succinate dehydrogenase complex > components > component SDH5 (2); Cellular respiration > tricarboxylic acid cycle > succinate dehydrogenase complex > components > component SDH6 (1); Cellular respiration > tricarboxylic acid cycle > succinate dehydrogenase complex > components > component SDH7 (2); Cellular respiration > tricarboxylic acid cycle > succinate dehydrogenase complex > components > component SDH8 (2)

Cellular respiration > tricarboxylic acid cycle > succinate dehydrogenase complex > components > flavoprotein component SDH1 (3):
LOC100802169, LOC100818379, LOC100803020

Cellular respiration > tricarboxylic acid cycle > succinate dehydrogenase complex > components > iron-sulphur component SDH2 (3):
Glyma.16G066200, LOC100815377, LOC102661752

Cellular respiration > tricarboxylic acid cycle > succinate dehydrogenase complex > components > membrane-anchor component SDH3 (2):
- LOC100499683 (succinate dehydrogenase subunit 3-1, mitochondrial)
- LOC100527396 (succinate dehydrogenase subunit 3-like)

Cellular respiration > tricarboxylic acid cycle > succinate dehydrogenase complex > components > membrane-anchor component SDH4 (2):
- LOC100779728 (succinate dehydrogenase subunit 4, mitochondrial)
- LOC100500565 (SQR/QFR domain-containing protein)

Cellular respiration > tricarboxylic acid cycle > succinate dehydrogenase complex > components > component SDH5 (2):
- LOC100527337 (uncharacterized LOC100527337)
- LOC100527668 (uncharacterized LOC100527668)

Cellular respiration > tricarboxylic acid cycle > succinate dehydrogenase complex > components > component SDH6 (1):
- LOC100777981 (uncharacterized LOC100777981)

Cellular respiration > tricarboxylic acid cycle > succinate dehydrogenase complex > components > component SDH7 (2):
LOC100527401, LOC100527646

Cellular respiration > tricarboxylic acid cycle > succinate dehydrogenase complex > components > component SDH8 (2):
Glyma.07G057502, Glyma.16G026500
